Pathway: D-Amino acid metabolism - Achromobacter aegrifaciens
KEGG pathway aaeg00470
Organism: Achromobacter aegrifaciens (Prokaryotes > Bacteria > Betaproteobacteria > Achromobacter)
The steps and any description are KEGG's general ones. This genome's genes are matched to them by orthology.
Class: Metabolism > Metabolism of other amino acids

## Reactions
1-Pyrroline-4-hydroxy-2-carboxylate => 2,5-Dioxopentanoate. 1-Pyrroline-4-hydroxy-2-carboxylate + H2O <=> 2,5-Dioxopentanoate + Ammonia (R02280, EC 3.5.4.22). Catalysed by 1-pyrroline-4-hydroxy-2-carboxylate deaminase: RA224_17865, RA224_28785.
D-Arginine => 5-Guanidino-2-oxopentanoate. D-Arginine + Acceptor + H2O <=> 5-Guanidino-2-oxopentanoate + Ammonia + Reduced acceptor (R11018, EC 1.4.99.6). Catalysed by D-arginine dehydrogenase: RA224_26190.
D-Ornithine <=> 5-Amino-2-oxopentanoic acid. D-Ornithine + 2-Oxo acid <=> 5-Amino-2-oxopentanoic acid + D-Amino acid (R02459, EC 2.6.1.21). Catalysed by D-alanine transaminase: RA224_13680, RA224_31240.
D-Arginine <=> 5-Guanidino-2-oxopentanoate. D-Arginine + 2-Oxo acid <=> 5-Guanidino-2-oxopentanoate + D-Amino acid (R02924, EC 2.6.1.21). Catalysed by D-alanine transaminase: RA224_13680, RA224_31240.
L-Alanine <=> D-Alanine (R00401, EC 5.1.1.1). Catalysed by alanine racemase: alr (RA224_12205).
D-Alanine <=> Pyruvate. D-Alanine + 2-Oxoglutarate <=> Pyruvate + D-Glutamate (R01148, EC 2.6.1.21). Catalysed by D-alanine transaminase: RA224_13680, RA224_31240.
D-Alanine => D-Alanyl-D-alanine. ATP + 2 D-Alanine <=> ADP + Orthophosphate + D-Alanyl-D-alanine (R01150, EC 6.3.2.4). Catalysed by D-alanine-D-alanine ligase: RA224_28425.
D-Alanine <=> Pyruvate. D-Amino acid + Pyruvate <=> 2-Oxo acid + D-Alanine (R01344, EC 2.6.1.21). Catalysed by D-alanine transaminase: RA224_13680, RA224_31240.
D-Alanine => O-D-Alanyl-poly(ribitol phosphate). ATP + D-Alanine + Poly(ribitol phosphate) <=> AMP + Diphosphate + O-D-Alanyl-poly(ribitol phosphate) (R02718, EC 6.1.1.13). Catalysed by D-alanine--poly(phosphoribitol) ligase subunit 1: RA224_29230; D-alanine--poly(phosphoribitol) ligase subunit 2: RA224_29250.
L-Aspartate <=> D-Aspartate (R00491, EC 5.1.1.13). Catalysed by aspartate racemase: RA224_16595, RA224_20900.
D-Glutamine => D-Glutamate. D-Glutamine + H2O <=> D-Glutamate + Ammonia (R01579, EC 3.5.1.2). Catalysed by glutaminase: glsA (RA224_09170).
D-Glutamate => UDP-N-acetylmuramoyl-L-alanyl-D-glutamate. ATP + UDP-N-acetylmuramoyl-L-alanine + D-Glutamate <=> ADP + Orthophosphate + UDP-N-acetylmuramoyl-L-alanyl-D-glutamate (R02783, EC 6.3.2.9). Catalysed by UDP-N-acetylmuramoylalanine--D-glutamate ligase: murD (RA224_28445).
L-Glutamate <=> D-Glutamate (R00260, EC 5.1.1.3). Catalysed by glutamate racemase: murI (RA224_06660).
D-Serine <=> Pyruvate. D-Serine <=> Pyruvate + Ammonia (R00221, EC 4.3.1.18). Catalysed by D-serine dehydratase: RA224_26125.
D-Phenylalanine => Phenylpyruvate. D-Phenylalanine + H2O + Quinone <=> Phenylpyruvate + Ammonia + Hydroquinone (R01374, EC 1.4.5.1). Catalysed by D-amino-acid dehydrogenase: RA224_03420, RA224_11560, RA224_15830, RA224_20970, RA224_22365.
D-Phenylalanine <=> Phenylpyruvate. D-Phenylalanine + 2-Oxoglutarate <=> Phenylpyruvate + D-Glutamate (R01582, EC 2.6.1.21). Catalysed by D-alanine transaminase: RA224_13680, RA224_31240.
L-Proline <=> D-Proline (R01255, EC 5.1.1.4). Catalysed by proline racemase: RA224_08060.
D-Threonine <=> Acetaldehyde + Glycine. D-Threonine <=> Glycine + Acetaldehyde (R08195, EC 4.1.2.42). Catalysed by D-threonine aldolase: RA224_00275.
LL-2,6-Diaminoheptanedioate <=> meso-2,6-Diaminoheptanedioate (R02735, EC 5.1.1.7). Catalysed by diaminopimelate epimerase: dapF (RA224_31055).
meso-2,6-Diaminoheptanedioate => L-Lysine. meso-2,6-Diaminoheptanedioate <=> L-Lysine + CO2 (R00451, EC 4.1.1.20). Catalysed by diaminopimelate decarboxylase: lysA (RA224_12345), lysA (RA224_31535).
D-Lysine => 6-Amino-2-oxohexanoate. D-Lysine + 2-Oxo acid <=> 6-Amino-2-oxohexanoate + D-Amino acid (R02851, EC 2.6.1.21). Catalysed by D-alanine transaminase: RA224_13680, RA224_31240.
